Glycolysis in Sulfuritalea hydrogenivorans sk43H DSM 22779

Genome GCF_000828635.1 (Betaproteobacteria); 11 of 18 orthologous groups present.

- Glk, Glucokinase (COG0837; EC 2.7.1.2): SUTH_RS15770 (WP_041100583.1, 310 aa)
  D-glucose + ATP = D-glucose 6-phosphate + ADP + H(+)
- Pgi, Glucose-6-phosphate isomerase (COG0166; EC 5.3.1.9): SUTH_RS15805 (WP_041100597.1, 543 aa)
  alpha-D-glucose 6-phosphate = beta-D-fructose 6-phosphate
- PfkA, 6-phosphofructokinase, ATP- or PPi-dependent (COG0205; EC 2.7.1.11;EC 2.7.1.90): SUTH_RS05490 (WP_041097696.1, 369 aa), SUTH_RS05495 (WP_231851106.1, 422 aa)
  beta-D-fructose 6-phosphate + ATP = beta-D-fructose 1,6-bisphosphate + ADP + H(+); beta-D-fructose 6-phosphate + diphosphate = beta-D-fructose 1,6-bisphosphate + phosphate + H(+)
- RbsK, 6-phosphofructokinase, ribokinase family (COG0524; EC 2.7.1.11): SUTH_RS16620 (WP_041100839.1, 311 aa)
  beta-D-fructose 6-phosphate + ATP = beta-D-fructose 1,6-bisphosphate + ADP + H(+)
- Fba, Fructose bisphosphate aldolase, class II (COG0191; EC 4.1.2.13): SUTH_RS03815 (WP_041097220.1, 354 aa)
  beta-D-fructose 1,6-bisphosphate = D-glyceraldehyde 3-phosphate + dihydroxyacetone phosphate
- TpiA, Triosephosphate isomerase (COG0149; EC 5.3.1.1): SUTH_RS06825 (WP_041098118.1, 249 aa)
  D-glyceraldehyde 3-phosphate = dihydroxyacetone phosphate
- GapA, Glyceraldehyde-3-phosphate dehydrogenase (COG0057; EC 1.2.1.12): SUTH_RS03800 (WP_041097215.1, 332 aa)
  D-glyceraldehyde 3-phosphate + phosphate + NAD(+) = (2R)-3-phospho-glyceroyl phosphate + NADH + H(+)
- Pgk, 3-phosphoglycerate kinase (COG0126; EC 2.7.2.3): SUTH_RS03805 (WP_041097216.1, 393 aa)
  (2R)-3-phosphoglycerate + ATP = (2R)-3-phospho-glyceroyl phosphate + ADP
- GpmA, Phosphoglycerate mutase, BPG-dependent (COG0588; EC 5.4.2.11): SUTH_RS03545 (WP_041097135.1, 249 aa)
  (2R)-2-phosphoglycerate = (2R)-3-phosphoglycerate
- Eno, Enolase (COG0148; EC 4.2.1.11): SUTH_RS11720 (WP_041099448.1, 428 aa)
  (2R)-2-phosphoglycerate = phosphoenolpyruvate + H2O
- PykF, Pyruvate kinase (COG0469; EC 2.7.1.40): SUTH_RS03810 (WP_041097218.1, 484 aa), SUTH_RS12625 (WP_084207392.1, 653 aa)
  pyruvate + ATP = phosphoenolpyruvate + ADP + H(+)
Not found in this genome: Hxk (COG5026), OxdD (COG2140), Pfk2 (COG4809), Fba1 (COG3588), FbaB (COG1830), GpmI (COG0696), ApgM (COG3635)
